Organism: Vreelandella aquamarina. Proteins placed by automatic annotation (unreviewed entries).

Sub-pathway: FMN from riboflavin (ATP route)
Step 1 of 1: riboflavin kinase (EC 2.7.1.26); FAD synthase (EC 2.7.7.2). Genes: ribF (HMEPL2_18330, A0A6F8XBA5)
  riboflavin + ATP = FMN + ADP + H(+) [RHEA:14357]
  FMN + ATP + H(+) = FAD + diphosphate [RHEA:17237]

Pathway: FMN biosynthesis (cofactor biosynthesis) in Vreelandella aquamarina.
